Lipid metabolism > phytosterol biosynthesis > plant sterol pathway > sterol delta8-delta7 isomerase
Secale cereale, MapMan bin assignment (PLAZA 5.0)

Identifier: 5.5.1.4
Parent bin: Lipid metabolism > phytosterol biosynthesis > plant sterol pathway

Genes assigned to this bin (3):
- GWHGASIY013264
- GWHGASIY025870
- GWHGASIY033871
